Peptidoglycan recycling in Hyphomonas jannaschiana VP2

Class: Cell wall biogenesis. Proteins placed by automatic annotation (unreviewed entries).

Member: anhydro-N-acetylmuramic acid kinase (EC 2.7.1.170). Genes: anmK (HJA_14459, A0A059F8A7)
  1,6-anhydro-N-acetyl-beta-muramate + ATP + H2O = N-acetyl-D-muramate 6-phosphate + ADP + H(+) [RHEA:24952]
